EMBL GEMs Patulibacter minatonensis DSM 18081: Folate biosynthesis
Organism: Patulibacter minatonensis DSM 18081
3 reactions and 2 genes.
The model file names no subsystems; reactions are grouped by the subsystem or pathway that their identifiers have in BiGG, VMH, KEGG or MetaCyc, so a group may be only a fragment of its pathway.

reaction | equation | compartment | EC | gene rule | PMID
DHNPA_1: Dihydroneopterin aldolase | Dihydroneopterin → Glycolaldehyde + 2 Amino 4 hydroxy 6 hydroxymethyl 7 8 dihydropteridine | cytosol | - | - | -
DHPS: Dihydropteroate synthase | 4-Aminobenzoate + 2 Amino 4 hydroxy 6 hydroxymethyl 7 8 dihydropteridine → Dihydropteroate + H2O | cytosol | - | WP_026912871.1 | -
PABB | Chorismate + Ammonium → 4-amino-4-deoxychorismate + H2O | cytosol | 2.6.1.85 | WP_084269983.1 | -